Pathway: Glycine, serine and threonine metabolism - Mammaliicoccus fleurettii
KEGG pathway sff00260
Organism: Mammaliicoccus fleurettii (Prokaryotes > Bacteria > Bacilli > Mammaliicoccus)
Genes are placed on KEGG's reference pathway by orthology. The organism may not use every step.
Class: Metabolism > Amino acid metabolism

Serine is derived from 3-phospho-D-glycerate, an intermediate of glycolysis, and glycine is derived from serine. Threonine is an essential amino acid, which animals cannot synthesize. In bacteria and plants, threonine is derived from aspartate.

Threonine biosynthesis, aspartate => homoserine => threonine (module M00018, complete in this genome)
(1) L-Aspartate => 4-Phospho-L-aspartate. ATP + L-Aspartate <=> ADP + 4-Phospho-L-aspartate (R00480, EC 2.7.2.4). Catalysed by aspartate kinase: FOB90_00450.
(2) 4-Phospho-L-aspartate => L-Aspartate 4-semialdehyde. L-Aspartate 4-semialdehyde + Orthophosphate + NADP+ <=> 4-Phospho-L-aspartate + NADPH + H+ (R02291, EC 1.2.1.11). Catalysed by aspartate-semialdehyde dehydrogenase: FOB90_01010.
(3) L-Aspartate 4-semialdehyde <=> L-Homoserine. L-Homoserine + NAD+ <=> L-Aspartate 4-semialdehyde + NADH + H+ (R01773, EC 1.1.1.3). Catalysed by homoserine dehydrogenase: FOB90_00455. Alternatively: L-Homoserine + NADP+ <=> L-Aspartate 4-semialdehyde + NADPH + H+ (R01775, EC 1.1.1.3). Catalysed by homoserine dehydrogenase: FOB90_00455.
(4) L-Homoserine => O-Phospho-L-homoserine. ATP + L-Homoserine <=> ADP + O-Phospho-L-homoserine (R01771, EC 2.7.1.39). Catalysed by homoserine kinase: FOB90_00465.
(5) O-Phospho-L-homoserine => L-Threonine. O-Phospho-L-homoserine + H2O <=> L-Threonine + Orthophosphate (R01466, EC 4.2.3.1). Catalysed by threonine synthase: FOB90_00460.

Betaine biosynthesis, choline => betaine (module M00555, complete in this genome)
(1) Choline => Betaine aldehyde. Choline + Acceptor <=> Betaine aldehyde + Reduced acceptor (R01025, EC 1.1.99.1). Catalysed by choline dehydrogenase: betA (FOB90_06285).
(2) Betaine aldehyde => Betaine. Betaine aldehyde + NAD+ + H2O <=> Betaine + NADH + 2 H+ (R02565, EC 1.2.1.8). Catalysed by betaine-aldehyde dehydrogenase: betB (FOB90_06290). Alternatively: Betaine aldehyde + NADP+ + H2O <=> Betaine + NADPH + 2 H+ (R02566, EC 1.2.1.8). Catalysed by betaine-aldehyde dehydrogenase: betB.

Glycine cleavage system (module M00621, complete in this genome)
(1) Glycine + Lipoylprotein <=> [Protein]-S8-aminomethyldihydrolipoyllysine + CO2 (R03425, EC 1.4.4.2). Catalysed by glycine cleavage system P protein (glycine dehydrogenase) subunit 1: FOB90_01630; glycine cleavage system P protein (glycine dehydrogenase) subunit 2: FOB90_01625.
(2) [Protein]-S8-aminomethyldihydrolipoyllysine + Tetrahydrofolate <=> Dihydrolipoylprotein + 5,10-Methylenetetrahydrofolate + Ammonia (R04125, EC 2.1.2.10). Catalysed by glycine cleavage system T protein (aminomethyltransferase): gcvT (FOB90_01635).
(3) Dihydrolipoylprotein => Lipoylprotein. Dihydrolipoylprotein + NAD+ <=> Lipoylprotein + NADH + H+ (R03815, EC 1.8.1.4). Catalysed by dihydrolipoyl dehydrogenase: lpdA (FOB90_01530), lpdA (FOB90_11250).
(4) From the substrate of step 2: Glycine + Tetrahydrofolate => Ammonia + 5,10-Methylenetetrahydrofolate. Glycine + Tetrahydrofolate + NAD+ <=> 5,10-Methylenetetrahydrofolate + Ammonia + CO2 + NADH + H+ (R01221, EC 1.4.1.27). Catalysed by glycine cleavage system P protein (glycine dehydrogenase) subunit 1: FOB90_01630; glycine cleavage system P protein (glycine dehydrogenase) subunit 2: FOB90_01625; dihydrolipoyl dehydrogenase: lpdA; glycine cleavage system T protein (aminomethyltransferase): gcvT; glycine cleavage system H protein: gcvH (FOB90_10270).

Further reactions
Glycine <=> L-Serine. 5,10-Methylenetetrahydrofolate + Glycine + H2O <=> Tetrahydrofolate + L-Serine (R00945, EC 2.1.2.1). Catalysed by glycine hydroxymethyltransferase: FOB90_04220.
L-Serine => Pyruvate. L-Serine <=> Pyruvate + Ammonia (R00220, EC 4.3.1.17, 4.3.1.19). Catalysed by L-serine dehydratase: sdaAB (FOB90_05615), sdaAA (FOB90_05620), sdaAB (FOB90_11825), sdaAA (FOB90_11830); threonine dehydratase: ilvA (FOB90_03940), tdcB (FOB90_06810).
3-Phospho-D-glycerate <=> 3-Phosphonooxypyruvate. 3-Phospho-D-glycerate + NAD+ <=> 3-Phosphonooxypyruvate + NADH + H+ (R01513, EC 1.1.1.95). Catalysed by D-3-phosphoglycerate dehydrogenase / 2-oxoglutarate reductase: FOB90_02550.
L-Cystathionine <=> L-Cysteine. L-Cystathionine + H2O <=> L-Cysteine + Ammonia + 2-Oxobutanoate (R01001, EC 4.4.1.1). Catalysed by cystathionine gamma-lyase / homocysteine desulfhydrase: FOB90_08365.
Glycine <=> L-2-Amino-3-oxobutanoic acid. Acetyl-CoA + Glycine <=> CoA + L-2-Amino-3-oxobutanoic acid (R00371, EC 2.3.1.29). Catalysed by glycine C-acetyltransferase: FOB90_08980.
L-Threonine => 2-Oxobutanoate. L-Threonine <=> 2-Oxobutanoate + Ammonia (R00996, EC 4.3.1.19). Catalysed by threonine dehydratase: ilvA, tdcB.
L-Serine => L-Tryptophan. L-Serine + Indoleglycerol phosphate <=> L-Tryptophan + D-Glyceraldehyde 3-phosphate + H2O (R02722, EC 4.2.1.20). Catalysed by tryptophan synthase alpha chain: trpA (FOB90_05770); tryptophan synthase beta chain: trpB (FOB90_05775).
D-Glycerate => 2-Phospho-D-glycerate. D-Glycerate + ATP <=> 2-Phospho-D-glycerate + ADP (R08572, EC 2.7.1.165). Catalysed by glycerate 2-kinase: FOB90_05715, FOB90_09975.
2-Phospho-D-glycerate <=> 3-Phospho-D-glycerate (R01518, EC 5.4.2.11, 5.4.2.12). Catalysed by 2,3-bisphosphoglycerate-dependent phosphoglycerate mutase: FOB90_09105; 2,3-bisphosphoglycerate-independent phosphoglycerate mutase: FOB90_10150.

Modules complete in this genome
Threonine biosynthesis, aspartate => homoserine => threonine (M00018)
Betaine biosynthesis, choline => betaine (M00555)
Glycine cleavage system (M00621)
